Galactose metabolism in Flavobacterium laiguense

Class: Carbohydrate metabolism. Proteins placed by automatic annotation (unreviewed entries).

Member: UDP-glucose--hexose-1-phosphate uridylyltransferase (EC 2.7.7.12). Genes: DB891_12995 (A0A2U1JSC4)
  alpha-D-galactose 1-phosphate + UDP-alpha-D-glucose = alpha-D-glucose 1-phosphate + UDP-alpha-D-galactose [RHEA:13989]
Member: UDP-glucose 4-epimerase (EC 5.1.3.2). Genes: galE (DB891_14225, A0A2U1JS65), galE (DB891_12990, A0A2U1JSX1)
  UDP-alpha-D-glucose = UDP-alpha-D-galactose [RHEA:22168]
